TRNA-queuosine biosynthesis in Desulfuromonas acetoxidans DSM 684

Class: tRNA modification. Proteins placed by automatic annotation (unreviewed entries).

Member: tRNA-guanosine(34) preQ1 transglycosylase (EC 2.4.2.29). Genes: tgt (Dace_0490, Q1JY76), tgt (Dace_1917, Q1K1D5)
  7-aminomethyl-7-carbaguanine + guanosine(34) in tRNA = 7-aminomethyl-7-carbaguanosine(34) in tRNA + guanine [RHEA:24104]
Member: S-adenosylmethionine:tRNA ribosyltransferase-isomerase (EC 2.4.99.17). Genes: queA (Dace_1918, Q1K1D4)
  7-aminomethyl-7-carbaguanosine(34) in tRNA + S-adenosyl-L-methionine = epoxyqueuosine(34) in tRNA + adenine + L-methionine + 2 H(+) [RHEA:32155]
Member: epoxyqueuosine reductase (EC 1.17.99.6). Genes: queH (Dace_1701, Q1K0X1)
  epoxyqueuosine(34) in tRNA + AH2 = queuosine(34) in tRNA + A + H2O [RHEA:32159]
Other members. Genes: Dace_3127 (Q1K442)
